Pentose phosphate pathway in Serinicoccus profundi MCCC 1A05965
Subsystem of EMBL GEMs Serinicoccus profundi MCCC 1A05965, a genome-scale metabolic model of Serinicoccus profundi MCCC 1A05965. It holds 9 reactions and 9 genes.
The model file names no subsystems; reactions are grouped by the subsystem or pathway that their identifiers have in BiGG, VMH, KEGG or MetaCyc, so a group may be only a fragment of its pathway.

reaction | equation | compartment | EC | gene rule | PMID
Beta-D-Glucose-6-phosphate NADP+ 1-oxoreductase | NADP+ + Beta D glucose 6 phosphate -> 6-phospho-D-glucono-1,5-lactone + H+ + NADPH | cytosol | 1.1.1.49 | WP_010146261.1 or WP_033228519.1 | -
Glucose 6-phosphate dehydrogenase | D-Glucose 6-phosphate + NADP+ <-> 6-phospho-D-glucono-1,5-lactone + H+ + NADPH | cytosol | 1.1.1.49 | WP_010146261.1 or WP_010148532.1 or WP_033228519.1 | -
6-phosphogluconolactonase | 6-phospho-D-glucono-1,5-lactone + H2O -> 6-Phospho-D-gluconate + H+ | cytosol | 3.1.1.31 | WP_010146760.1 | -
Phosphogluconate dehydrogenase | 6-Phospho-D-gluconate + NADP+ -> CO2 + NADPH + D-Ribulose 5-phosphate | cytosol | 1.1.1.44 | WP_010147280.1 | -
Ribulose 5-phosphate 3-epimerase | D-Ribulose 5-phosphate <-> D-Xylulose 5-phosphate | cytosol | 5.1.3.1 | WP_010148581.1 | -
Transketolase | Alpha-D-Ribose 5-phosphate + D-Xylulose 5-phosphate <-> Glyceraldehyde 3-phosphate + Sedoheptulose 7-phosphate | cytosol | 2.2.1.1 | WP_010148529.1 | -
Transaldolase | Glyceraldehyde 3-phosphate + Sedoheptulose 7-phosphate <-> D-Erythrose 4-phosphate + D-Fructose 6-phosphate | cytosol | 2.2.1.2 | WP_010148530.1 | -
Transketolase | D-Erythrose 4-phosphate + D-Xylulose 5-phosphate <-> D-Fructose 6-phosphate + Glyceraldehyde 3-phosphate | cytosol | 2.2.1.1 | WP_010148529.1 | -
Ribose-5-phosphate isomerase | Alpha-D-Ribose 5-phosphate <-> D-Ribulose 5-phosphate | cytosol | 5.3.1.6 | WP_010148883.1 | -